Pathway: Carbon fixation in photosynthetic organisms - Caproicibacter fermentans
KEGG pathway cfem00710
Organism: Caproicibacter fermentans (Prokaryotes > Bacteria > Clostridia > Caproicibacter)
Genes are placed on KEGG's reference pathway by orthology. The organism may not use every step.
Class: Metabolism > Energy metabolism

Reductive pentose phosphate cycle (Calvin cycle) (module M00165, partly present):
1. CO2 + D-Ribulose 1,5-bisphosphate => 3-Phospho-D-glycerate. Reaction R00024. No gene is listed for this step.
2. 3-Phospho-D-glycerate => 3-Phospho-D-glyceroyl phosphate. ATP + 3-Phospho-D-glycerate <=> ADP + 3-Phospho-D-glyceroyl phosphate (R01512, EC 2.7.2.3). Catalysed by phosphoglycerate kinase: HCR03_06760.
3. 3-Phospho-D-glyceroyl phosphate => D-Glyceraldehyde 3-phosphate. D-Glyceraldehyde 3-phosphate + Orthophosphate + NAD+ <=> 3-Phospho-D-glyceroyl phosphate + NADH + H+ (R01061, EC 1.2.1.12). Catalysed by glyceraldehyde 3-phosphate dehydrogenase (phosphorylating): gap (HCR03_06705).
4. D-Glyceraldehyde 3-phosphate <=> Glycerone phosphate (R01015, EC 5.3.1.1). Catalysed by triosephosphate isomerase (TIM): HCR03_06765, HCR03_17075.
5. D-Glyceraldehyde 3-phosphate + Glycerone phosphate => D-Fructose 1,6-bisphosphate. D-Fructose 1,6-bisphosphate <=> Glycerone phosphate + D-Glyceraldehyde 3-phosphate (R01068, EC 4.1.2.13). Catalysed by fructose-bisphosphate aldolase, class I: HCR03_07545; fructose-bisphosphate aldolase, class II: HCR03_05805, fba (HCR03_11695).
6. D-Fructose 1,6-bisphosphate => D-Fructose 6-phosphate. D-Fructose 1,6-bisphosphate + H2O <=> D-Fructose 6-phosphate + Orthophosphate (R00762, EC 3.1.3.11). Catalysed by fructose-1,6-bisphosphatase III: HCR03_01740.
7. D-Fructose 6-phosphate + D-Glyceraldehyde 3-phosphate <=> D-Erythrose 4-phosphate + D-Xylulose 5-phosphate (R01067, EC 2.2.1.1). Catalysed by transketolase: HCR03_00595, HCR03_00600, HCR03_03545, HCR03_09625, HCR03_16000, HCR03_16005.
8. D-Erythrose 4-phosphate + Glycerone phosphate => Sedoheptulose 1,7-bisphosphate. Sedoheptulose 1,7-bisphosphate <=> Glycerone phosphate + D-Erythrose 4-phosphate (R01829, EC 4.1.2.13). Catalysed by fructose-bisphosphate aldolase, class I: HCR03_07545; fructose-bisphosphate aldolase, class II: HCR03_05805, fba.
9. From the product of step 7: D-Erythrose 4-phosphate + D-Fructose 6-phosphate => Sedoheptulose 7-phosphate + D-Glyceraldehyde 3-phosphate. Reaction R08575. No gene is listed for this step.
10. From the product of step 8: Sedoheptulose 1,7-bisphosphate => Sedoheptulose 7-phosphate. Reaction R01845. No gene is listed for this step.
11. Sedoheptulose 7-phosphate + D-Glyceraldehyde 3-phosphate <=> D-Ribose 5-phosphate + D-Xylulose 5-phosphate (R01641, EC 2.2.1.1). Catalysed by transketolase: HCR03_00595, HCR03_00600, HCR03_03545, HCR03_09625, HCR03_16000, HCR03_16005.
12. D-Ribose 5-phosphate <=> D-Ribulose 5-phosphate (R01056, EC 5.3.1.6). Catalysed by ribose 5-phosphate isomerase B: rpiB (HCR03_01860), rpiB (HCR03_16010).
13. From the product of step 11: D-Xylulose 5-phosphate => D-Ribulose 5-phosphate. D-Ribulose 5-phosphate <=> D-Xylulose 5-phosphate (R01529, EC 5.1.3.1). Catalysed by ribulose-phosphate 3-epimerase: rpe (HCR03_12435).
14. D-Ribulose 5-phosphate => D-Ribulose 1,5-bisphosphate. Reaction R01523. No gene is listed for this step.

Further reactions:
  Pyruvate => Phosphoenolpyruvate. ATP + Pyruvate + Orthophosphate <=> AMP + Phosphoenolpyruvate + Diphosphate (R00206, EC 2.7.9.1). Catalysed by pyruvate, orthophosphate dikinase: HCR03_13410.
